Gut microbiome atlas model msp_0705: Amino sugar and nucleotide sugar metabolism
Organism: unclassified Lachnoclostridium (metagenomic species pangenome msp_0705)
14 reactions.
The model file names no subsystems; reactions are grouped by the subsystem or pathway that their identifiers have in BiGG, VMH, KEGG or MetaCyc, so a group may be only a fragment of its pathway.

- H2O + Chitobiose -> 2 N-Acetyl-D-glucosamine in the cytosol. Hexosaminidase (EC 3.2.1.52), no gene assigned.
- H+ + N-Acetyl-D-glucosamine + Protein N-pros-phosphohistidine -> N-Acetyl-D-glucosamine 6-phosphate + Protein histidine in the cytosol. Protein-N(pai)-phosphohistidine:sugar N(pai)-phosphotransferase (EC 2.7.1.69), no gene assigned.
- CTP + Neu5Ac -> PPi + CMP-N-acetylneuraminate in the cytosol. CTP:N-acylneuraminate cytidylyltransferase (EC 2.7.7.43), no gene assigned.
- D-Glucosamine1-phosphate <-> D-Glucosamine phosphate in the cytosol. D-Glucosamine 1-phosphate 1,6-phosphomutase (EC 5.4.2.10, 5.4.2.2), no gene assigned.
- H2O + D-Glucosamine phosphate <-> NH3 + D-fructose-6-phosphate in the cytosol. D-Glucosamine-6-phosphate ketol-isomerase(deaminating) (EC 3.5.99.6), no gene assigned.
- CDP-glucose -> H2O + CDP-4-dehydro-6-deoxy-D-glucose in the cytosol. CDPglucose 4,6-hydro-lyase (EC 4.2.1.45), no gene assigned.
- NADH + H+ + CDP-4-dehydro-6-deoxy-D-glucose -> H2O + NAD + CDP-4-dehydro-3,6-dideoxy-D-glucose in the cytosol. CDP-4-dehydro-3,6-dideoxy-D-glucose:NAD+ 3-oxydoreductase (EC 1.17.1.1), no gene assigned.
- NADPH + H+ + CDP-4-dehydro-6-deoxy-D-glucose -> H2O + NADP + CDP-4-dehydro-3,6-dideoxy-D-glucose in the cytosol. CDP-4-dehydro-3,6-dideoxy-D-glucose:NADP+ 3-oxydoreductase (EC 1.17.1.1), no gene assigned.
- CTP + NeuNGc -> PPi + CMP-NeuNGc in the cytosol. CTP:N-acylneuraminate cytidylyltransferase (EC 2.7.7.43), no gene assigned.
- Acetyl-CoA + D-Glucosamine1-phosphate -> CoA + H+ + N-Acetyl-D-glucosamine1-phosphate in the cytosol. Acetyl-CoA:D-glucosamine-1-phosphate N-acetyltransferase (EC 2.3.1.157, 2.3.1.4), no gene assigned.
- UTP + N-Acetyl-D-glucosamine1-phosphate <-> PPi + UDP-N-acetylglucosamine in the cytosol. UTP:N-acetyl-alpha-D-glucosamine-1-phosphate uridylyltransferase (EC 2.7.7.23), no gene assigned.
- UDP-N-acetylglucosamine + Phosphoenolpyruvate <-> Phosphate + H+ + UDP-N-acetylglucosamine enolpyruvate in the cytosol. Phosphoenolpyruvate:UDP-N-acetyl-D-glucosamine (EC 2.5.1.7), no gene assigned.
- NADH + H+ + UDP-N-acetylglucosamine enolpyruvate -> NAD + UDP-MurNAc in the cytosol. UDP-N-acetylmuramate:NADP+ oxidoreductase (EC 1.1.1.158), no gene assigned.
- NADPH + H+ + UDP-N-acetylglucosamine enolpyruvate -> NADP + UDP-MurNAc in the cytosol. UDP-N-acetylmuramate:NADP+ oxidoreductase (EC 1.1.1.158), no gene assigned.